Glycerophospholipid metabolism in Bacillus shackletonii LMG 18435
Subsystem of EMBL GEMs Bacillus shackletonii LMG 18435, a genome-scale metabolic model of Bacillus shackletonii LMG 18435. It holds 53 reactions and 10 genes.
The model file names no subsystems; reactions are grouped by the subsystem or pathway that their identifiers have in BiGG, VMH, KEGG or MetaCyc, so a group may be only a fragment of its pathway.

1. 2-acyl-glycerophospho-ethanolamine acyltransferase (n-C14:1)
   2-Acyl-sn-glycero-3-phosphoethanolamine (n-C14:1) + ATP + Tetradecenoate (n-C14:1) => AMP + Phosphatidylethanolamine (ditetradec-7-enoyl, n-C14:1) + Diphosphate  (cytosol)

2. Acyl-(acyl carrier protein):phosphate acyltransferase (C18:0)
   H+ + Octadecanoyl-ACP (n-C18:0ACP) + Phosphate => Acyl carrier protein + Octadecanoyl-phosphate (n-C18:0)  (cytosol)

3. Acylphosphatase (C18:0)
   H2O + Octadecanoyl-phosphate (n-C18:0) => 2 H+ + Octadecanoate (n-C18:0) + Phosphate  (cytosol)
   Genes: WP_055741541.1

4. Diacylglycerol kinase (n-C12:0)
   1,2-Diacyl-sn-glycerol (didodecanoyl, n-C12:0) + ATP => ADP + H+ + 1,2-didodecanoyl-sn-glycerol 3-phosphate  (cytosol)

5. CDP-diacylglycerol synthetase (n-C12:0), EC 2.7.7.41
   CTP + H+ + 1,2-didodecanoyl-sn-glycerol 3-phosphate => CDP-1,2-didodecanoylglycerol + Diphosphate  (cytosol)
   Genes: WP_055739036.1

6. Phosphatidylserine syntase (n-C12:0), EC 2.7.8.8
   CDP-1,2-didodecanoylglycerol + L-Serine => CMP + H+ + Phosphatidylserine (didodecanoyl, n-C12:0)  (cytosol)
   Genes: WP_055739204.1

7. Phosphatidylserine decarboxylase (n-C12:0), EC 4.1.1.65
   H+ + Phosphatidylserine (didodecanoyl, n-C12:0) => CO2 + Phosphatidylethanolamine (didodecanoyl, n-C12:0)  (cytosol)

8. Diacylglycerol kinase (n-C14:0)
   1,2-Diacyl-sn-glycerol (ditetradecanoyl, n-C14:0) + ATP => ADP + H+ + 1,2-ditetradecanoyl-sn-glycerol 3-phosphate  (cytosol)

9. CDP-diacylglycerol synthetase (n-C14:0), EC 2.7.7.41
   CTP + H+ + 1,2-ditetradecanoyl-sn-glycerol 3-phosphate => CDP-1,2-ditetradecanoylglycerol + Diphosphate  (cytosol)
   Genes: WP_055739036.1

10. Phosphatidylserine syntase (n-C14:0)
   CDP-1,2-ditetradecanoylglycerol + L-Serine => CMP + H+ + Phosphatidylserine (ditetradecanoyl, n-C14:0)  (cytosol)
   Genes: WP_055739204.1

11. Phosphatidylserine decarboxylase (n-C14:0)
   H+ + Phosphatidylserine (ditetradecanoyl, n-C14:0) => CO2 + Phosphatidylethanolamine (ditetradecanoyl, n-C14:0)  (cytosol)

12. Diacylglycerol kinase (n-C16:0), EC 2.7.1.107
   1,2-Diacyl-sn-glycerol (dihexadecanoyl, n-C16:0) + ATP => ADP + H+ + 1,2-dihexadecanoyl-sn-glycerol 3-phosphate  (cytosol)

13. CDP-diacylglycerol synthetase (n-C16:0), EC 2.7.7.41
   CTP + H+ + 1,2-dihexadecanoyl-sn-glycerol 3-phosphate => CDP-1,2-dihexadecanoylglycerol + Diphosphate  (cytosol)
   Genes: WP_055739036.1

14. Phosphatidylserine syntase (n-C16:0), EC 2.7.8.8
   CDP-1,2-dihexadecanoylglycerol + L-Serine => CMP + H+ + Phosphatidylserine (dihexadecanoyl, n-C16:0)  (cytosol)
   Genes: WP_055739204.1

15. Phosphatidylserine decarboxylase (n-C16:0), EC 4.1.1.65
   H+ + Phosphatidylserine (dihexadecanoyl, n-C16:0) => CO2 + Phosphatidylethanolamine (dihexadecanoyl, n-C16:0)  (cytosol)

16. Glycerophosphodiester phosphodiesterase (Glycerophosphoglycerol), EC 3.1.4.46
   Glycerophosphoglycerol + H2O => Glycerol + Glycerol 3-phosphate + H+  (cytosol)
   Genes: WP_055739330.1

17. Glycerol-3-phosphate acyltransferase (C12:0), EC 2.3.1.15
   Dodecanoyl-ACP (n-C12:0ACP) + Glycerol 3-phosphate => 1-dodecanoyl-sn-glycerol 3-phosphate + Acyl carrier protein  (cytosol)
   Genes: WP_055740448.1

18. 1-tetradecanoyl-sn-glycerol 3-phosphate O-acyltransferase (n-C12:0), EC 2.3.1.51
   1-dodecanoyl-sn-glycerol 3-phosphate + Dodecanoyl-ACP (n-C12:0ACP) => Acyl carrier protein + 1,2-didodecanoyl-sn-glycerol 3-phosphate  (cytosol)

19. Glycerol-3-phosphate acyltransferase (C14:0), EC 2.3.1.15
   Glycerol 3-phosphate + Myristoyl-ACP (n-C14:0ACP) => 1-tetradecanoyl-sn-glycerol 3-phosphate + Acyl carrier protein  (cytosol)
   Genes: WP_055740448.1

20. 1-tetradecanoyl-sn-glycerol 3-phosphate O-acyltransferase (n-C14:0), EC 2.3.1.51
   1-tetradecanoyl-sn-glycerol 3-phosphate + Myristoyl-ACP (n-C14:0ACP) => Acyl carrier protein + 1,2-ditetradecanoyl-sn-glycerol 3-phosphate  (cytosol)

21. Glycerol-3-phosphate acyltransferase (C16:0), EC 2.3.1.15
   Glycerol 3-phosphate + Palmitoyl-ACP (n-C16:0ACP) => 1-hexadecanoyl-sn-glycerol 3-phosphate + Acyl carrier protein  (cytosol)
   Genes: WP_055739725.1 or WP_055740448.1

22. 1-hexadecanoyl-sn-glycerol 3-phosphate O-acyltransferase (n-C16:0), EC 2.3.1.51
   1-hexadecanoyl-sn-glycerol 3-phosphate + Palmitoyl-ACP (n-C16:0ACP) => Acyl carrier protein + 1,2-dihexadecanoyl-sn-glycerol 3-phosphate  (cytosol)
   Genes: WP_055739425.1

23. Glycerol-3-phosphate acyltransferase (C16:1), EC 2.3.1.15
   Glycerol 3-phosphate + Cis-hexadec-9-enoyl-[acyl-carrier protein] (n-C16:1) => 1-hexadec-9-enoyl-sn-glycerol 3-phosphate + Acyl carrier protein  (cytosol)
   Genes: WP_055739725.1 or WP_055740448.1

24. 1-hexadec-7-enoyl-sn-glycerol 3-phosphate O-acyltransferase (n-C16:1), EC 2.3.1.51
   1-hexadec-9-enoyl-sn-glycerol 3-phosphate + Cis-hexadec-9-enoyl-[acyl-carrier protein] (n-C16:1) => Acyl carrier protein + 1,2-dihexadec-9-enoyl-sn-glycerol 3-phosphate  (cytosol)
   Genes: WP_055739425.1

25. Glycerol-3-phosphate acyltransferase (C18:0), EC 2.3.1.15
   Glycerol 3-phosphate + Octadecanoyl-ACP (n-C18:0ACP) => 1-octadecanoyl-sn-glycerol 3-phosphate + Acyl carrier protein  (cytosol)
   Genes: WP_055739725.1 or WP_055740448.1

26. 1-octadecanoyl-sn-glycerol 3-phosphate O-acyltransferase (n-C18:0), EC 2.3.1.51
   1-octadecanoyl-sn-glycerol 3-phosphate + Octadecanoyl-ACP (n-C18:0ACP) => Acyl carrier protein + 1,2-dioctadecanoyl-sn-glycerol 3-phosphate  (cytosol)
   Genes: WP_055739425.1

27. CDP-diacylglycerol synthetase (n-C18:0), EC 2.7.7.41
   CTP + H+ + 1,2-dioctadecanoyl-sn-glycerol 3-phosphate => CDP-1,2-dioctadecanoylglycerol + Diphosphate  (cytosol)
   Genes: WP_055739036.1

28. Phosphatidylserine syntase (n-C18:0), EC 2.7.8.8
   CDP-1,2-dioctadecanoylglycerol + L-Serine => CMP + H+ + Phosphatidylserine (dioctadecanoyl, n-C18:0)  (cytosol)
   Genes: WP_055739204.1

29. Phosphatidylserine decarboxylase (n-C18:0), EC 4.1.1.65
   H+ + Phosphatidylserine (dioctadecanoyl, n-C18:0) => CO2 + Phosphatidylethanolamine (dioctadecanoyl, n-C18:0)  (cytosol)

30. Glycerol-3-phosphate acyltransferase (C18:1), EC 2.3.1.15
   Glycerol 3-phosphate + Cis-octadec-11-enoyl-[acyl-carrier protein] (n-C18:1) => 1-octadec-11-enoyl-sn-glycerol 3-phosphate + Acyl carrier protein  (cytosol)
   Genes: WP_055739725.1 or WP_055740448.1

31. 1-octadec-7-enoyl-sn-glycerol 3-phosphate O-acyltransferase (n-C18:1), EC 2.3.1.51
   1-octadec-11-enoyl-sn-glycerol 3-phosphate + Cis-octadec-11-enoyl-[acyl-carrier protein] (n-C18:1) => Acyl carrier protein + 1,2-dioctadec-11-enoyl-sn-glycerol 3-phosphate  (cytosol)
   Genes: WP_055739425.1

32. Glycerol-3-phosphate dehydrogenase (NAD), EC 1.1.1.94
   Glycerol 3-phosphate + Nicotinamide adenine dinucleotide <=> Dihydroxyacetone phosphate + H+ + Nicotinamide adenine dinucleotide - reduced  (cytosol)
   Genes: WP_055741197.1

33. Glycerol 3 phosphate dehydrogenase  menaquinone 7
   Glycerol 3-phosphate + Menaquinone 7 => Dihydroxyacetone phosphate + Menaquinol 7  (cytosol)
   Genes: WP_055738537.1

34. Lysophospholipase L2 (2-acylglycerophosphotidate, n-C16:1)
   2-hexadec-9-enoyl-sn-glycerol 3-phosphate + H2O => Glycerol 3-phosphate + 2 H+ + Hexadecenoate (n-C16:1)  (cytosol)

35. 2-acyl-glycerophospho-ethanolamine acyltransferase (n-C16:1)
   2-Acyl-sn-glycero-3-phosphoethanolamine (n-C16:1) + ATP + Hexadecenoate (n-C16:1) => AMP + Phosphatidylethanolamine (dihexadec-9enoyl, n-C16:1) + Diphosphate  (cytosol)

36. Lysophospholipase L2 (2-acylglycerophosphotidate, n-C18:1)
   2-octadec-11-enoyl-sn-glycerol 3-phosphate + H2O => Glycerol 3-phosphate + 2 H+ + Octadecenoate (n-C18:1)  (cytosol)

37. Lysophospholipase L2 (2-acylglycerophosphoethanolamine, n-C16:0), EC 3.1.1.5
   2-Acyl-sn-glycero-3-phosphoethanolamine (n-C16:0) + H2O => Sn-Glycero-3-phosphoethanolamine + H+ + Hexadecanoate (n-C16:0)  (cytosol)
   Genes: WP_055738969.1

38. Glycerophosphodiester phosphodiesterase (Glycerophosphoethanolamine), EC 3.1.4.46
   Sn-Glycero-3-phosphoethanolamine + H2O => Ethanolamine + Glycerol 3-phosphate + H+  (cytosol)
   Genes: WP_055739330.1

39. Lysophospholipase L2 (2-acylglycerophosphoethanolamine, n-C18:0), EC 3.1.1.5
   2-Acyl-sn-glycero-3-phosphoethanolamine (n-C18:0) + H2O => Sn-Glycero-3-phosphoethanolamine + H+ + Octadecanoate (n-C18:0)  (cytosol)
   Genes: WP_055738969.1

40. Phosphatidate phosphatase (periplasmic, n-C12:0)
   H2O + 1,2-didodecanoyl-sn-glycerol 3-phosphate => 1,2-Diacyl-sn-glycerol (didodecanoyl, n-C12:0) + Phosphate  (periplasm)

41. Phosphatidate phosphatase (periplasmic, n-C14:0)
   H2O + 1,2-ditetradecanoyl-sn-glycerol 3-phosphate => 1,2-Diacyl-sn-glycerol (ditetradecanoyl, n-C14:0) + Phosphate  (periplasm)

42. Phosphatidate phosphatase (periplasmic, n-C16:0), EC 3.1.3.4
   H2O + 1,2-dihexadecanoyl-sn-glycerol 3-phosphate => 1,2-Diacyl-sn-glycerol (dihexadecanoyl, n-C16:0) + Phosphate  (periplasm)

43. Phospholipase A1 (phosphatidate, n-C16:1) (periplasm)
   H2O + 1,2-dihexadec-9-enoyl-sn-glycerol 3-phosphate => 2-hexadec-9-enoyl-sn-glycerol 3-phosphate + Hexadecenoate (n-C16:1)  (periplasm)

44. Phospholipase A1 (phosphatidate, n-C18:1) (periplasm)
   H2O + 1,2-dioctadec-11-enoyl-sn-glycerol 3-phosphate => 2-octadec-11-enoyl-sn-glycerol 3-phosphate + Octadecenoate (n-C18:1)  (periplasm)

45. Phospholipase A1 (phosphatidylethanolamine, n-C14:1) (periplasm)
   H2O + Phosphatidylethanolamine (ditetradec-7-enoyl, n-C14:1) => 2-Acyl-sn-glycero-3-phosphoethanolamine (n-C14:1) + H+ + Tetradecenoate (n-C14:1)  (periplasm)

46. Phospholipase A1 (phosphatidylethanolamine, n-C16:0) (periplasm), EC 3.1.1.32
   H2O + Phosphatidylethanolamine (dihexadecanoyl, n-C16:0) => 2-Acyl-sn-glycero-3-phosphoethanolamine (n-C16:0) + H+ + Hexadecanoate (n-C16:0)  (periplasm)

47. Phospholipase A1 (phosphatidylethanolamine, n-C16:1) (periplasm)
   H2O + Phosphatidylethanolamine (dihexadec-9enoyl, n-C16:1) => 2-Acyl-sn-glycero-3-phosphoethanolamine (n-C16:1) + H+ + Hexadecenoate (n-C16:1)  (periplasm)

48. Phospholipase A1 (phosphatidylethanolamine, n-C18:0) (periplasm), EC 3.1.1.32
   H2O + Phosphatidylethanolamine (dioctadecanoyl, n-C18:0) => 2-Acyl-sn-glycero-3-phosphoethanolamine (n-C18:0) + H+ + Octadecanoate (n-C18:0)  (periplasm)

49. Phospholipase A2 (phosphatidylethanolamine, n-C12:0) (periplasm)
   H2O + Phosphatidylethanolamine (didodecanoyl, n-C12:0) => 1-Acyl-sn-glycero-3-phosphoethanolamine (n-C12:0) + Dodecanoate (n-C12:0) + H+  (periplasm)

50. Lysophospholipase L1 (2-acylglycerophosphoethanolamine, n-C12:0) (periplasm)
   1-Acyl-sn-glycero-3-phosphoethanolamine (n-C12:0) + H2O => Dodecanoate (n-C12:0) + Sn-Glycero-3-phosphoethanolamine + H+  (periplasm)

51. Phospholipase A2 (phosphatidylethanolamine, n-C14:0) (periplasm)
   H2O + Phosphatidylethanolamine (ditetradecanoyl, n-C14:0) => 1-Acyl-sn-glycero-3-phosphoethanolamine (n-C14:0) + H+ + Tetradecanoate (n-C14:0)  (periplasm)

52. Lysophospholipase L1 (2-acylglycerophosphoethanolamine, n-C14:0) (periplasm)
   1-Acyl-sn-glycero-3-phosphoethanolamine (n-C14:0) + H2O => Sn-Glycero-3-phosphoethanolamine + H+ + Tetradecanoate (n-C14:0)  (periplasm)

53. Sulfite reductase
   5 H+ + 3 Nicotinamide adenine dinucleotide - reduced + Sulfite => 3 H2O + Hydrogen sulfide + 3 Nicotinamide adenine dinucleotide  (cytosol)